Glutathione metabolism - Lentilactobacillus curieae
KEGG pathway lcu00480
Organism: Lentilactobacillus curieae (Prokaryotes > Bacteria > Bacilli > Lentilactobacillus)
Projected from a reference pathway through KEGG orthologs, so not all of it need apply to this organism.
Class: Metabolism > Metabolism of other amino acids

Reactions:
- L-Glutamate => gamma-L-Glutamyl-L-cysteine. ATP + L-Glutamate + L-Cysteine <=> ADP + Orthophosphate + gamma-L-Glutamyl-L-cysteine (R00894, EC 6.3.2.2). Catalysed by glutamate---cysteine ligase: PL11_000900.
- 5-Oxoproline => L-Glutamate. ATP + 5-Oxoproline + 2 H2O <=> ADP + Orthophosphate + L-Glutamate (R00251, EC 3.5.2.9). Catalysed by 5-oxoprolinase (ATP-hydrolysing) subunit A: PL11_002855.
- NADPH + Glutathione disulfide => NADP+ + Glutathione. 2 Glutathione + NADP+ <=> Glutathione disulfide + NADPH + H+ (R00115, EC 1.8.1.7). Catalysed by glutathione reductase (NADPH): PL11_001345, PL11_001780, PL11_004970.
- Glutathione => Glutathione disulfide. Hydrogen peroxide + 2 Glutathione <=> Glutathione disulfide + 2 H2O (R00274, EC 1.11.1.9). Catalysed by glutathione peroxidase: PL11_001510.
- Cys-Gly => Glycine + L-Cysteine. Cys-Gly + H2O <=> L-Cysteine + Glycine (R00899, EC 3.4.11.2). Catalysed by aminopeptidase N: PL11_006190.
- R-S-Cysteinylglycine => S-Substituted L-cysteine + Glycine. R-S-Cysteinylglycine + H2O <=> S-Substituted L-cysteine + Glycine (R04951, EC 3.4.11.2). Catalysed by aminopeptidase N: PL11_006190.
- NADP+ => NADPH. Isocitrate + NADP+ <=> 2-Oxoglutarate + CO2 + NADPH + H+ (R00267, EC 1.1.1.42). Catalysed by isocitrate dehydrogenase: PL11_005605.
- NADP+ => NADPH. 6-Phospho-D-gluconate + NADP+ <=> D-Ribulose 5-phosphate + CO2 + NADPH + H+ (R01528, EC 1.1.1.44). Catalysed by 6-phosphogluconate dehydrogenase: PL11_004665, PL11_004865.
- NADP+ => NADPH. beta-D-Glucose 6-phosphate + NADP+ <=> D-Glucono-1,5-lactone 6-phosphate + NADPH + H+ (R02736, EC 1.1.1.363, 1.1.1.49). Catalysed by glucose-6-phosphate 1-dehydrogenase: PL11_004670.
